Organism: Flavobacterium suncheonense GH29-5 = DSM 17707. Proteins placed by automatic annotation (unreviewed entries).

Sub-pathway: CoA from (R)-pantothenate
Step 1 of 5: pantothenate kinase (EC 2.7.1.33). Genes: coaX (Q764_02980, A0A0A2MQH3)
  (R)-pantothenate + ATP = (R)-4'-phosphopantothenate + ADP + H(+) [RHEA:16373]
Step 3 of 5: phosphopantothenoylcysteine decarboxylase (EC 4.1.1.36); phosphopantothenate--cysteine ligase (CTP) (EC 6.3.2.5). Genes: coaBC (Q764_01190, A0A0A2MR94)
  N-[(R)-4-phosphopantothenoyl]-L-cysteine + H(+) = (R)-4'-phosphopantetheine + CO2 [RHEA:16793]
  (R)-4'-phosphopantothenate + L-cysteine + CTP = N-[(R)-4-phosphopantothenoyl]-L-cysteine + CMP + diphosphate + H(+) [RHEA:19397]
Step 4 of 5: pantetheine-phosphate adenylyltransferase (EC 2.7.7.3). Genes: coaD (Q764_10080, A0A0A2MKV2)
  (R)-4'-phosphopantetheine + ATP + H(+) = 3'-dephospho-CoA + diphosphate [RHEA:19801]
Step 5 of 5: dephospho-CoA kinase (EC 2.7.1.24). Genes: coaE (Q764_01225, A0A0A2MDM5)
  3'-dephospho-CoA + ATP = ADP + CoA + H(+) [RHEA:18245]

Pathway: coenzyme A biosynthesis (cofactor biosynthesis) in Flavobacterium suncheonense GH29-5 = DSM 17707.
